AGORA2 Lactobacillus murinus ERR2221126: Valine, leucine, and isoleucine metabolism
Organism: Lactobacillus murinus ERR2221126
8 reactions and 4 genes.
Reactions are grouped by the subsystem they have in other AGORA2 strains.

- (S)-2-Acetolactate + Thiamine diphosphate <=> Hydroxy ethyl Thiamin diphosphate + Pyruvate in the cytoplasm. 2-Acetolactate pyruvate-lyase (carboxylating) (EC 2.2.1.6), encoded by ERR2221126.contigs.RAST.CDS.138.
- H+ + Pyruvate + Thiamine diphosphate => CO2 + Hydroxy ethyl Thiamin diphosphate in the cytoplasm. pyruvatethiamin diphosphate acetaldehydetransferase (EC 2.2.1.6), encoded by ERR2221126.contigs.RAST.CDS.138 or (ERR2221126.contigs.RAST.CDS.1617 and ERR2221126.contigs.RAST.CDS.1616).
- 2-Oxoglutarate + L-isoleucine <=> 3-methyl-2-oxopentanoate + L-glutamate in the cytoplasm. Isoleucine Transaminase (EC 2.6.1.42), encoded by ERR2221126.contigs.RAST.CDS.399.
- 3-methyl-2-oxopentanoate + CoA + NAD+ => 2-methylbutanoyl-CoA(4-) + CO2 + NADH in the cytoplasm. 2-oxoisovalerate dehydrogenase (acylating; 3-methyl-2-oxopentanoate) (EC 1.2.1.25), no gene assigned.
- 2-Oxoglutarate + L-leucine <=> 4-methyl-2-oxopentanoate + L-glutamate in the cytoplasm. Leucine Transaminase (EC 2.6.1.42, 2.6.1.6, 2.6.1.67), encoded by ERR2221126.contigs.RAST.CDS.399.
- 4-methyl-2-oxopentanoate + CoA + NAD+ <=> CO2 + Isovaleryl-CoA + NADH in the cytoplasm. 2-oxoisovalerate dehydrogenase (acylating; 4-methyl-2-oxopentaoate) (EC 1.2.1.25), no gene assigned.
- 2-Oxoglutarate + L-valine <=> 3-methyl-2-oxobutanoate + L-glutamate in the cytoplasm. Valine Transaminase (EC 2.6.1.42, 2.6.1.6), encoded by ERR2221126.contigs.RAST.CDS.399.
- S-Acetyldihydrolipoamide + Thiamine diphosphate => Hydroxy ethyl Thiamin diphosphate + lipoamide in the cytoplasm. Lipoamide synthase (EC 1.2.4.1), encoded by ERR2221126.contigs.RAST.CDS.1617 and ERR2221126.contigs.RAST.CDS.1616.